Organism: Arabidopsis thaliana
Source: MapMan bin assignment (MapMan store resource 532)

Genes assigned to this bin (1):
- AT5G39600 (39S ribosomal protein)

MapMan bin: Protein biosynthesis > organelle machinery > mitochondrial ribosome biogenesis > large ribosomal subunit proteome > component mL53
Identifier: 17.6.1.2.35
Parent bin: Protein biosynthesis > organelle machinery > mitochondrial ribosome biogenesis > large ribosomal subunit proteome
